Two-component system - Mangrovimonas sp. YM274
KEGG pathway mang02020
Organism: Mangrovimonas sp. YM274 (Prokaryotes > Bacteria > Bacteroidota > Mangrovimonas)
The steps and any description are KEGG's general ones. This genome's genes are matched to them by orthology.
Class: Environmental Information Processing > Signal transduction

[Interactions and regulation (reference wiring, genes placed by orthology)]
Orthophosphate is linked to RBH95_02940 [phoR]/RBH95_10625 [phoR] (relation type not given).
RBH95_02940 [phoR]/RBH95_10625 [phoR] activates RBH95_02935 [phoB1] by phosphorylation.
RBH95_02935 [phoB1] induces expression of RBH95_13270 [ALP].

[Genes]
RBH95_02940: ATP-binding protein [K07636; EC 2.7.13.3]
RBH95_10625: HAMP domain-containing sensor histidine kinase [K07636; EC 2.7.13.3]
RBH95_02935: response regulator transcription factor [K07658]
RBH95_13270: alkaline phosphatase [K01077; EC 3.1.3.1]
RBH95_11435: efflux RND transporter periplasmic adaptor subunit [K07798]
RBH95_11450: efflux RND transporter permease subunit [K07787]
RBH95_11905: COX15/CtaA family protein [K02259; EC 1.17.99.9]
RBH95_09635: response regulator [K07668]
dnaA (RBH95_10765): chromosomal replication initiator protein DnaA [K02313]
RBH95_05255: M15 family metallopeptidase [K08641; EC 3.4.13.22]
RBH95_07215: response regulator [K02490]
RBH95_13550: LytTR family DNA-binding domain-containing protein [K07705]
RBH95_12155: response regulator transcription factor [K07684]
RBH95_12300: response regulator [K20264]
RBH95_04015: P-II family nitrogen regulator [K04751]
RBH95_12265: glutamine synthetase III [K01915; EC 6.3.1.2]
RBH95_12270: glutamine synthetase beta-grasp domain-containing protein [K01915; EC 6.3.1.2]
RBH95_09665: acetyl-CoA C-acyltransferase [K00626; EC 2.3.1.9]
rpoN (RBH95_15955): RNA polymerase factor sigma-54 [K03092]
ccoN (RBH95_05995): cytochrome-c oxidase, cbb3-type subunit I [K15862; EC 7.1.1.9]
RBH95_05990: CcoQ/FixQ family Cbb3-type cytochrome c oxidase assembly chaperone [K00407]
RBH95_05985: cbb3-type cytochrome c oxidase N-terminal domain-containing protein [K00406]
RBH95_06110: cytochrome ubiquinol oxidase subunit I [K00425; EC 7.1.1.7]
cydB (RBH95_06105): cytochrome d ubiquinol oxidase subunit II [K00426; EC 7.1.1.7]
RBH95_03380: TolC family protein [K12340]
RBH95_08875: polysaccharide biosynthesis/export family protein [K01991]
RBH95_14945: polysaccharide biosynthesis/export family protein [K01991]
RBH95_10770: low molecular weight protein-tyrosine-phosphatase [K25307; EC 3.1.3.48]
RBH95_05590: polysaccharide biosynthesis tyrosine autokinase [K16692; EC 2.7.10.3]
RBH95_08870: polysaccharide biosynthesis tyrosine autokinase [K16692; EC 2.7.10.3]
RBH95_14940: polysaccharide biosynthesis tyrosine autokinase [K16692; EC 2.7.10.3]
wecB (RBH95_00795): UDP-N-acetylglucosamine 2-epimerase (non-hydrolyzing) [K01791; EC 5.1.3.14]
RBH95_14225: cellulase family glycosylhydrolase [K01179; EC 3.2.1.4]
RBH95_15765: glycoside hydrolase family 5 protein [K01179; EC 3.2.1.4]
RBH95_13510: sigma-70 family RNA polymerase sigma factor [K23514]
